AGORA2 Mobiluncus curtisii subsp holmesii ATCC 35242, a genome-scale metabolic model of Mobiluncus curtisii subsp holmesii ATCC 35242: subsystems with one or two reactions
Reactions are grouped by the subsystem they have in other AGORA2 strains.

Steroid metabolism
1. Acetyl-CoA:cortisol O-acetyltransferase
   Acetyl-CoA + cortisol ⇌ CoA + Hydrocortisone acetate  (cytoplasm)
   Genes: WP_004010854.1

Butanoate metabolism
1. acyl-CoA dehydrogenase (butanoyl-CoA), EC 1.3.3.6, 1.3.8.1, 1.3.8.7
   Butanoyl-CoA + FAD ⇌ crotonoyl-CoA(4-) + FADH2  (cytoplasm)
   Genes: WP_004010501.1 or HMPREF0576_RS01955

Biotin metabolism
1. biotin-carboxyl-carrier-protein:carbon-dioxide ligase (ADP-forming), EC 6.3.4.14
   Holocarboxylase (biotin covalent bound to Lys residue of apoC) + ATP + Bicarbonate ⇌ ADP + Carboxybiotin-carboxyl-carrier protein + H+ + phosphate  (cytoplasm)
   Genes: WP_004011163.1

Atrazine degradation
1. biuret amidohydrolase
   Biuret + H2O ⇌ Allophanate + Ammonium  (cytoplasm)
   Genes: WP_004007063.1 or HMPREF0576_RS04745
2. Biuret amidohydrolase
   Biuret + H2O + H+ ⇌ CO2 + Ammonium + Urea  (cytoplasm)
   Genes: HMPREF0576_RS04745 or WP_004007063.1

C5-branched dibasic acid metabolism
1. (3S)-citryl-CoA oxaloacetate-lyase (acetyl-CoA-forming)
   (3S)-Citryl-CoA ⇌ Acetyl-CoA + H+ + Oxaloacetate  (cytoplasm)
   Genes: WP_004006778.1

Oxidative phosphorylation
1. Cytochrome c peroxidase, EC 1.11.1.5
   2 Ferrocytochrome C + Hydrogen peroxide + 2 H+ → 2 Ferricytochrome c + 2 H2O  (cytoplasm)
   Genes: WP_004009759.1
2. Inorganic Diphosphatase, EC 3.6.1.1
   H2O + Diphosphate → H+ + 2 phosphate  (cytoplasm)
   Genes: WP_036324448.1 or HMPREF0576_RS00295 or WP_004010539.1

Benzoate degradation
1. 4-carboxymuconolactone decarboxylase, EC 4.1.1.44
   2-Carboxy-2,5-dihydro-5-oxofuran-2-acetate + H+ → 5-Oxo-4,5-dihydrofuran-2-acetate + CO2  (cytoplasm)
   Genes: WP_013189533.1

Toluene degradation
1. 4-Carboxymethyl-4-methylbut-2-en-1,4-olide methylmutase
   4-Methylmuconolactone ⇌ 3-Methylmuconolactone  (cytoplasm)
   Genes: WP_004008972.1

Nicotine degradation
1. 2,3-Dimethylmalate pyruvate-lyase
   2,3-Dimethylmalate ⇌ Propionate + Pyruvate  (cytoplasm)
   Genes: WP_050779769.1

N-glycan degradation
1. D-Galactosyl-N-acetyl-D-galactosaminyl-(N-acetylneuraminyl)-D- galactosyl-D-glucosylceramide galactohydrolase
   ganglioside GM1 + H2O ⇌ N-Acetyl-D-galactosaminyl-1,4-beta-N-acetylneuraminyl-2,3-alpha-D- galactosyl-1,4-beta-D-glucosylceramide + D-Galactose  (cytoplasm)
   Genes: HMPREF0576_RS01095 or HMPREF0576_RS06420 or WP_004011204.1

Heparan sulfate degradation
1. B-galactosidase (Lactulose)
   H2O + Lactulose → D-Fructose + D-Galactose  (cytoplasm)
   Genes: 887899.3.1500_12.peg or 887899.3.221_12.peg

Ascorbate and aldarate metabolism
1. galactarate dehydratase, EC 4.2.1.42
   D-Galactarate → 5-Dehydro-4-deoxy-D-glucarate + H2O  (cytoplasm)
   Genes: WP_004011134.1 or HMPREF0576_RS06015

tRNA Charging
1. glutamyl-tRNA reductase, EC 1.2.1.70
   L-Glutamyl-tRNA(Glu) + H+ + NADPH → L-Glutamate 1-semialdehyde + NADP+ + tRNA (Glu)  (cytoplasm)
   Genes: HMPREF0576_RS07635 or WP_004011380.1
2. Glutamyl-tRNA synthetase, EC 6.1.1.17
   ATP + L-glutamate + tRNA (Glu) → AMP + L-Glutamyl-tRNA(Glu) + Diphosphate  (cytoplasm)
   Genes: HMPREF0576_RS05425

Geraniol degradation
1. geranial:NAD+ oxidoreductase
   H2O + NAD+ + trans-Citral ⇌ Geranic acid + 2 H+ + NADH  (cytoplasm)
   Genes: WP_004008640.1 or HMPREF0576_RS08030

Tetrahydrobiopterin metabolism
1. GTP Cyclohydrolase I, EC 3.5.4.16
   GTP + H2O → 7,8-dihydroneopterin 3-triphosphate(4-) + Formate + H+  (cytoplasm)
   Genes: 887899.3.106_1.peg

Glycosphingolipid metabolism
1. Beta-Galactosidase, EC 3.2.1.23
   gibberellin A1(1-) + H2O → GA2 + D-Galactose  (cytoplasm)
   Genes: WP_004011204.1 or HMPREF0576_RS06420 or HMPREF0576_RS01095

Bile acid synthesis
1. Propanoyl Coenzyme A C-Acyltransferase cytosolic
   3a,7a-Dihydroxy-5b-24-oxocholestanoyl-CoA + CoA → chenodeoxycholoyl coenzyme a + Propanoyl-CoA  (cytoplasm)
   Genes: HMPREF0576_RS08100
2. Alcohol Dehydrogenase Bile Acid Biosynthesis
   NAD+ + 5beta-cholestane-3alpha,7alpha,26-triol ⇌ H+ + NADH + 3alpha,7alpha-dihydroxy-5beta-cholestan-26-al  (cytoplasm)
   Genes: HMPREF0576_RS08895 or WP_004011443.1

Lipopolysaccharide biosynthesis
1. 3-deoxy-manno-octulosonate cytidylyltransferase, EC 2.7.7.38
   CTP + 3-Deoxy-D-manno-2-octulosonate → CMP-3-deoxy-D-manno-octulosonate + Diphosphate  (cytoplasm)
   Genes: HMPREF0576_RS05055 or WP_004010967.1
2. dTDP-4-dehydrorhamnose reductase, reversible, EC 1.1.1.133
   dTDP-4-dehydro-6-deoxy-L-mannose(2-) + H+ + NADPH ⇌ dTDP-L-rhamnose + NADP+  (cytoplasm)
   Genes: HMPREF0576_RS05975 or HMPREF0576_RS05975

Histone phosphorylation
1. [Protein]-L-serine epimerase
   Protein serine ⇌ [Protein]-D-serine  (cytoplasm)
   Genes: HMPREF0576_RS01855 or WP_004010483.1
2. ATP:protein-L-histidine N(pi)-phosphotransferase
   ATP + Protein histidine → ADP + H+ + Protein N-pros-phosphohistidine  (cytoplasm)
   Genes: WP_004009955.1 or HMPREF0576_RS01190

Inositol phosphate metabolism
1. myo-Inositol-hexakisphosphate 6-phosphohydrolase
   H2O + myo-inositol hexakisphosphate(12-) ⇌ myo-inositol 1,3,4,5,6-pentakisphosphate(10-) + phosphate  (cytoplasm)
   Genes: HMPREF0576_RS08520 or HMPREF0576_RS03725
2. ATP:1-phosphatidyl-1D-myo-inositol-4-phosphate 5-phosphotransferase
   ATP + 1-phosphatidyl-1D-myo-inositol 4-phosphate(3-) ⇌ ADP + H+ + phosphatidylinositol 4,5-bisphosphate  (cytoplasm)
   Genes: WP_004010659.1

Limonene and pinene degradation
1. cis-2-Methyl-5-isopropylhexa-2,5-dienal dehydrogenase
   cis-2-Methyl-5-isopropylhexa-2,5-dienal + H2O + NAD+ ⇌ cis-2-Methyl-5-isopropylhexa-2,5-dienoic acid + 2 H+ + NADH  (cytoplasm)
   Genes: WP_004008640.1 or HMPREF0576_RS08030
2. trans-2-Methyl-5-isopropylhexa-2,5-dienal dehydrogenase
   H2O + NAD+ + trans-2-Methyl-5-isopropylhexa-2,5-dienal ⇌ 2 H+ + NADH + trans-2-Methyl-5-isopropylhexa-2,5-dienoic acid  (cytoplasm)
   Genes: WP_004008640.1 or HMPREF0576_RS08030

Cyanoamino acid metabolism
1. (Z)-phenylacetaldehyde-oxime hydro-lyase
   (Z)-Phenylacetaldehyde oxime ⇌ Benzyl cyanide + H2O  (cytoplasm)
   Genes: WP_004010336.1 or HMPREF0576_RS00930

Fatty acid oxidation
1. Palmitoyl-CoA:retinol O-acyltransferase
   O2 + Palmitoyl-CoA (n-C16:0CoA) + All-trans-Retinol → Retinyl Palmitate + CoA + H2O  (cytoplasm)
   Genes: WP_004010374.1 or HMPREF0576_RS01195

Carbon fixation in photosynthetic organisms
1. Sedoheptulose 1,7-bisphosphate 1-phosphohydrolase
   H2O + Sedoheptulose 1,7-bisphosphate → phosphate + Sedoheptulose 7-phosphate  (cytoplasm)
   Genes: WP_004008400.1

Isoquinoline alkaloid biosynthesis
1. S-Adenosyl-L-methionine:unsaturated-phospholipid methyltransferase
   S-Adenosyl-L-methionine + Phospholipid olefinic fatty acid ⇌ S-Adenosyl-L-homocysteine + H+ + Phospholipid methylene fatty acid  (cytoplasm)
   Genes: HMPREF0576_RS06415

ROS detoxification
1. Superoxide Dismutase, EC 1.15.1.1
   2 H+ + 2 superoxide → Hydrogen peroxide + O2  (cytoplasm)
   Genes: HMPREF0576_RS06610
2. hydrogen peroxide reductase (thioredoxin), EC 1.11.1.7
   Hydrogen peroxide + Reduced thioredoxin → 2 H2O + Oxidized thioredoxin  (cytoplasm)
   Genes: HMPREF0576_RS07785 or WP_004010534.1

D-Arginine and D-ornithine metabolism
1. D-threo-2,4-diaminopentanoate:NAD+ oxidoreductase (deaminating)
   2,4-Diaminopentanoate + H2O + NAD+ ⇌ 2-Amino-4-oxopentanoate + H+ + NADH + Ammonium  (cytoplasm)
   Genes: WP_004007776.1
2. D-threo-2,4-diaminopentanoate:NADP+ oxidoreductase(phosphorylating)
   2,4-Diaminopentanoate + H2O + NADP+ ⇌ 2-Amino-4-oxopentanoate + H+ + NADPH + Ammonium  (cytoplasm)
   Genes: WP_004007776.1

CoA catabolism
1. ATP:Pantothenate 4-Phosphotransferase, EC 2.7.1.33
   N-[(R)-pantothenoyl]-L-cysteinate + ATP ⇌ N-((R)-4-Phosphopantothenoyl)-L-cysteine + ADP + H+  (cytoplasm)
   Genes: HMPREF0576_RS08230 or HMPREF0576_RS00915